Benzoate degradation - Kyrpidia tusciae
KEGG pathway bts00362
Organism: Kyrpidia tusciae (Prokaryotes > Bacteria > Bacilli > Kyrpidia)
Projected from a reference pathway through KEGG orthologs, so not all of it need apply to this organism.
Class: Metabolism > Xenobiotics biodegradation and metabolism

Catechol meta-cleavage, catechol => acetyl-CoA / 4-methylcatechol => propanoyl-CoA (module M00569, complete in this genome):
Step 1: Catechol => 2-Hydroxymuconate semialdehyde. Catechol + Oxygen <=> 2-Hydroxymuconate semialdehyde (R00816, EC 1.13.11.2). Catalysed by catechol 2,3-dioxygenase: Btus_0957, Btus_2070, Btus_2345, Btus_2346.
Step 2: 2-Hydroxymuconate semialdehyde => 2-Hydroxymuconate. 2-Hydroxymuconate semialdehyde + NAD+ + H2O <=> 2-Hydroxymuconate + NADH + H+ (R02762, EC 1.2.1.85). Catalysed by aminomuconate-semialdehyde/2-hydroxymuconate-6-semialdehyde dehydrogenase: Btus_0966.
Step 3: 2-Hydroxymuconate <=> gamma-Oxalocrotonate (R03966, EC 5.3.2.6). Catalysed by 4-oxalocrotonate tautomerase: Btus_2073, Btus_0971.
Step 4: gamma-Oxalocrotonate => 2-Hydroxy-2,4-pentadienoate. gamma-Oxalocrotonate <=> 2-Hydroxy-2,4-pentadienoate + CO2 (R02602, EC 4.1.1.77). Catalysed by 2-oxo-3-hexenedioate decarboxylase: Btus_0970.
- Alternative to steps 2-4: 2-Hydroxymuconate semialdehyde => 2-Hydroxy-2,4-pentadienoate. 2-Hydroxy-2,4-pentadienoate + Formate <=> 2-Hydroxymuconate semialdehyde + H2O (R02604, EC 3.7.1.9). Catalysed by 2-hydroxymuconate-semialdehyde hydrolase: Btus_0963, Btus_2330, Btus_2900, Btus_2553.
Step 5: 2-Hydroxy-2,4-pentadienoate => 4-Hydroxy-2-oxopentanoate. 2-Hydroxy-2,4-pentadienoate + H2O <=> 4-Hydroxy-2-oxopentanoate (R02601, EC 4.2.1.80). Catalysed by 2-keto-4-pentenoate hydratase: Btus_0967.
Step 6: 4-Hydroxy-2-oxopentanoate => Pyruvate + Acetaldehyde. Acetaldehyde + Pyruvate <=> 4-Hydroxy-2-oxopentanoate (R00750, EC 4.1.3.39). Catalysed by 4-hydroxy-2-oxovalerate/4-hydroxy-2-oxohexanoate aldolase: Btus_0969.
Step 7: Acetaldehyde <=> Acetyl-CoA. Acetaldehyde + CoA + NAD+ <=> Acetyl-CoA + NADH + H+ (R00228, EC 1.2.1.10). Catalysed by acetaldehyde dehydrogenase: Btus_0968.
Step 8: New starting compound: 4-Methylcatechol => 2-Hydroxy-5-methyl-cis,cis-muconic semialdehyde. 4-Methylcatechol + Oxygen <=> 2-Hydroxy-5-methyl-cis,cis-muconic semialdehyde (R05295, EC 1.13.11.2). Catalysed by catechol 2,3-dioxygenase: Btus_0957, Btus_2070, Btus_2345, Btus_2346.
Step 9: 2-Hydroxy-5-methyl-cis,cis-muconic semialdehyde => 2-Hydroxy-5-methyl-cis,cis-muconate. 2-Hydroxy-5-methyl-cis,cis-muconic semialdehyde + NAD+ + H2O <=> 2-Hydroxy-5-methyl-cis,cis-muconate + NADH + H+ (R05353, EC 1.2.1.85). Catalysed by aminomuconate-semialdehyde/2-hydroxymuconate-6-semialdehyde dehydrogenase: Btus_0966.
Step 10: 2-Hydroxy-5-methyl-cis,cis-muconate <=> 2-Oxo-5-methyl-cis-muconate (R05389, EC 5.3.2.6). Catalysed by 4-oxalocrotonate tautomerase: Btus_2073, Btus_0971.
Step 11: 2-Oxo-5-methyl-cis-muconate => 2-Hydroxy-cis-hex-2,4-dienoate. 2-Oxo-5-methyl-cis-muconate <=> 2-Hydroxy-cis-hex-2,4-dienoate + CO2 (R05374, EC 4.1.1.77). Catalysed by 2-oxo-3-hexenedioate decarboxylase: Btus_0970.
- Alternative to steps 9-11: 2-Hydroxy-5-methyl-cis,cis-muconic semialdehyde => 2-Hydroxy-cis-hex-2,4-dienoate. 2-Hydroxy-5-methyl-cis,cis-muconic semialdehyde + H2O <=> Formate + 2-Hydroxy-cis-hex-2,4-dienoate (R05865, EC 3.7.1.9). Catalysed by 2-hydroxymuconate-semialdehyde hydrolase: Btus_0963, Btus_2330, Btus_2900, Btus_2553.
Step 12: 2-Hydroxy-cis-hex-2,4-dienoate => 4-Hydroxy-2-oxohexanoic acid. Reaction R05864. No gene is listed for this step.
Step 13: 4-Hydroxy-2-oxohexanoic acid => Pyruvate + Propanal. Propanal + Pyruvate <=> 4-Hydroxy-2-oxohexanoic acid (R05298, EC 4.1.3.43). Catalysed by 4-hydroxy-2-oxovalerate/4-hydroxy-2-oxohexanoate aldolase: Btus_0969.
Step 14: Propanal => Propanoyl-CoA. Reaction R09097. No gene is listed for this step.

Further reactions:
- 2-Hydroxycyclohexane-1-carbonyl-CoA => 2-Oxocyclohexane-1-carbonyl-CoA. 2-Hydroxycyclohexane-1-carbonyl-CoA + NAD+ <=> 2-Oxocyclohexane-1-carbonyl-CoA + NADH + H+ (R05582, EC 1.1.1.-). Catalysed by 2-hydroxycyclohexanecarboxyl-CoA dehydrogenase: Btus_1277, Btus_1270.
- Benzene => Phenol. Benzene + Oxygen + NADH + H+ <=> Phenol + NAD+ + H2O (R10042, EC 1.14.13.244). Catalysed by phenol/toluene 2-monooxygenase (NADH) P3/A3: Btus_0961; phenol/toluene 2-monooxygenase (NADH) P1/A1: Btus_0959; phenol/toluene 2-monooxygenase (NADH) P2/A2: Btus_0960.
- Phenol => Catechol. Phenol + Oxygen + NADH + H+ <=> Catechol + NAD+ + H2O (R10043, EC 1.14.13.244). Catalysed by phenol/toluene 2-monooxygenase (NADH) P3/A3: Btus_0961; phenol/toluene 2-monooxygenase (NADH) P1/A1: Btus_0959; phenol/toluene 2-monooxygenase (NADH) P2/A2: Btus_0960.
- 3-Oxoadipyl-CoA => Succinyl-CoA + Acetyl-CoA. Succinyl-CoA + Acetyl-CoA <=> CoA + 3-Oxoadipyl-CoA (R00829, EC 2.3.1.16). Catalysed by acetyl-CoA acyltransferase: Btus_1057, Btus_0525.
- Parapyruvate => Pyruvate. Parapyruvate <=> 2 Pyruvate (R00008, EC 4.1.3.17). Catalysed by 4-hydroxy-4-methyl-2-oxoglutarate aldolase: Btus_2646.
- 3-Hydroxypimeloyl-CoA => 3-Oxopimeloyl-CoA. 3-Hydroxypimeloyl-CoA + NAD+ <=> 3-Oxopimeloyl-CoA + NADH + H+ (R05305, EC 1.1.1.35). Catalysed by 3-hydroxyacyl-CoA dehydrogenase: Btus_1056.
- 3-Oxopimeloyl-CoA => Glutaryl-CoA. 3-Oxopimeloyl-CoA + CoA <=> Glutaryl-CoA + Acetyl-CoA (R05586, EC 2.3.1.16). Catalysed by acetyl-CoA acyltransferase: Btus_1057, Btus_0525.
- (S)-3-Hydroxybutanoyl-CoA => Acetoacetyl-CoA. (S)-3-Hydroxybutanoyl-CoA + NADP+ <=> Acetoacetyl-CoA + NADPH + H+ (R01976, EC 1.1.1.157). Catalysed by 3-hydroxybutyryl-CoA dehydrogenase: Btus_1244, Btus_2561, Btus_3276.
- Acetoacetyl-CoA => Acetyl-CoA. 2 Acetyl-CoA <=> CoA + Acetoacetyl-CoA (R00238, EC 2.3.1.16, 2.3.1.9). Catalysed by acetyl-CoA C-acetyltransferase: Btus_3242, Btus_3277; acetyl-CoA acyltransferase: Btus_1057, Btus_0525.
- Glutaryl-CoA => Glutaconyl-1-CoA. Glutaryl-CoA + Acceptor <=> Glutaconyl-1-CoA + Reduced acceptor (R05579, EC 1.3.99.32). Catalysed by glutaryl-CoA dehydrogenase (non-decarboxylating): Btus_0350.
- 4-Carboxy-4-hydroxy-2-oxoadipate <=> Oxaloacetate + Pyruvate (R00350, EC 4.1.3.17). Catalysed by 4-hydroxy-4-methyl-2-oxoglutarate aldolase: Btus_2646.
- 3-Sulfocatechol => 2-Hydroxymuconate. 3-Sulfocatechol + Oxygen + H2O <=> 2-Hydroxymuconate + Sulfite (R07795, EC 1.13.11.2). Catalysed by catechol 2,3-dioxygenase: Btus_0957, Btus_2070, Btus_2345, Btus_2346.

Modules complete in this genome:
- Catechol meta-cleavage, catechol => acetyl-CoA / 4-methylcatechol => propanoyl-CoA (M00569)
